Organism: Catellicoccus marimammalium M35/04/3. Proteins placed by automatic annotation (unreviewed entries).

Sub-pathway: S-methyl-5-thio-alpha-D-ribose 1-phosphate from S-methyl-5'-thioadenosine (hydrolase route)
Step 1 of 2: adenosylhomocysteine nucleosidase (EC 3.2.2.9); methylthioadenosine nucleosidase (EC 3.2.2.16). Genes: mtnN (C683_1120, K8Z7F4)
  S-methyl-5'-thioadenosine + H2O = 5-(methylsulfanyl)-D-ribose + adenine [RHEA:13617]
  5'-deoxyadenosine + H2O = 5-deoxy-D-ribose + adenine [RHEA:29859]
  S-adenosyl-L-homocysteine + H2O = S-(5-deoxy-D-ribos-5-yl)-L-homocysteine + adenine [RHEA:17805]

Pathway: L-methionine biosynthesis via salvage pathway (amino-acid biosynthesis) in Catellicoccus marimammalium M35/04/3.
